# Arginine and proline metabolism - Enterococcus avium
KEGG pathway eav00330
Organism: Enterococcus avium (Prokaryotes > Bacteria > Bacilli > Enterococcus)
Derived from the reference map by orthology, which does not show that the pathway is active here.
Class: Metabolism > Amino acid metabolism

Proline biosynthesis, glutamate => proline (module M00015, complete in this genome)
(1) L-Glutamate => L-Glutamyl 5-phosphate. ATP + L-Glutamate <=> ADP + L-Glutamyl 5-phosphate (R00239, EC 2.7.2.11). Catalysed by glutamate 5-kinase: proB (EH197_03270), proB (EH197_10820).
(2) L-Glutamyl 5-phosphate => L-Glutamate 5-semialdehyde. L-Glutamate 5-semialdehyde + Orthophosphate + NADP+ <=> L-Glutamyl 5-phosphate + NADPH + H+ (R03313, EC 1.2.1.41). Catalysed by glutamate-5-semialdehyde dehydrogenase: EH197_10815.
(3) L-Glutamate 5-semialdehyde <=> (S)-1-Pyrroline-5-carboxylate. L-Glutamate 5-semialdehyde <=> (S)-1-Pyrroline-5-carboxylate + H2O (R03314). Non-enzymatic.
(4) (S)-1-Pyrroline-5-carboxylate <=> L-Proline. L-Proline + NADP+ <=> (S)-1-Pyrroline-5-carboxylate + NADPH + H+ (R01251, EC 1.5.1.2). Catalysed by pyrroline-5-carboxylate reductase: proC (EH197_00990).

Further reactions
* (S)-1-Pyrroline-5-carboxylate <=> L-Proline. L-Proline + NAD+ <=> (S)-1-Pyrroline-5-carboxylate + NADH + H+ (R01248, EC 1.5.1.2). Catalysed by pyrroline-5-carboxylate reductase: proC.
* L-Arginine => L-Ornithine. L-Arginine + H2O <=> L-Ornithine + Urea (R00551, EC 3.5.3.1). Catalysed by arginase: EH197_13875.
* 4-Guanidinobutanamide => 4-Guanidinobutanoate. 4-Guanidinobutanamide + H2O <=> 4-Guanidinobutanoate + Ammonia (R03180, EC 3.5.1.4). Catalysed by amidase: EH197_13010.
* Agmatine => N-Carbamoylputrescine. Agmatine + H2O <=> N-Carbamoylputrescine + Ammonia (R01416, EC 3.5.3.12). Catalysed by agmatine deiminase: aguA (EH197_03745).
* Putrescine => N-Acetylputrescine. Acetyl-CoA + Putrescine <=> CoA + N-Acetylputrescine (R01154, EC 2.3.1.57). Catalysed by diamine N-acetyltransferase: EH197_02090.
* N-Methylhydantoin <=> N-Carbamoylsarcosine. ATP + N-Methylhydantoin + 2 H2O <=> ADP + Orthophosphate + N-Carbamoylsarcosine (R03187, EC 3.5.2.14). Catalysed by N-methylhydantoinase A: EH197_11315.
* L-1-Pyrroline-3-hydroxy-5-carboxylate => Hydroxyproline. Hydroxyproline + NAD+ <=> L-1-Pyrroline-3-hydroxy-5-carboxylate + NADH + H+ (R03291, EC 1.5.1.2). Catalysed by pyrroline-5-carboxylate reductase: proC.
* Hydroxyproline => (S)-1-Pyrroline-5-carboxylate. Hydroxyproline <=> (S)-1-Pyrroline-5-carboxylate + H2O (R11819, EC 4.2.1.172). Catalysed by trans-4-hydroxy-L-proline dehydratase: EH197_03950.
* L-1-Pyrroline-3-hydroxy-5-carboxylate => Hydroxyproline. Hydroxyproline + NADP+ <=> L-1-Pyrroline-3-hydroxy-5-carboxylate + NADPH + H+ (R03293, EC 1.5.1.2). Catalysed by pyrroline-5-carboxylate reductase: proC.
* L-erythro-4-Hydroxyglutamate => (4R)-4-Hydroxy-2-oxoglutarate. D-Aspartate + (4R)-4-Hydroxy-2-oxoglutarate <=> Oxaloacetate + L-erythro-4-Hydroxyglutamate (R05053, EC 2.6.1.21). Catalysed by D-alanine transaminase: dat (EH197_11580).
* L-Proline <=> D-Proline (R01255, EC 5.1.1.4). Catalysed by proline racemase: EH197_04380.
* D-Proline => 5-Aminopentanoate. 5-Aminopentanoate <=> D-Proline (R02825, EC 1.21.4.1, 1.4.1.12). Catalysed by D-proline reductase (dithiol) PrdA: prdA (EH197_04405); D-proline reductase (dithiol) PrdB: prdB (EH197_04395); 2,4-diaminopentanoate dehydrogenase: EH197_05050.
* Peptide => L-Proline. Peptide + H2O <=> L-Proline + Peptide (R00135, EC 3.4.11.5). Catalysed by proline iminopeptidase: EH197_04420.

Compounds on the reference map, across all species
Peptide; S-Adenosyl-L-methionine; Pyruvate; L-Glutamate; Glyoxylate; L-Arginine; L-Ornithine; Urea; Putrescine; L-Proline; Agmatine; Sarcosine; p-Coumaroyl-CoA; Creatine; Spermidine; 4-Aminobutanoate; Feruloyl-CoA; 5-Aminopentanoate; N-Carbamoylputrescine; L-Aspartate 4-semialdehyde; Nitric oxide; 4-Aminobutyraldehyde; Guanidinoacetate; Spermine; D-Proline; Creatinine; Homocarnosine; 1,3-Diaminopropane; 4-Guanidinobutanoate; N-Carbamoylsarcosine; 5-Amino-2-oxopentanoic acid; S-Adenosylmethioninamine; Hydroxyproline; L-Glutamate 5-semialdehyde; N-Acetyl-L-glutamate 5-semialdehyde; Nopaline; Phosphocreatine; N-Methylhydantoin; 4-Guanidinobutanal; N-Acetylputrescine; 4-Acetamidobutanoate; 4-Guanidinobutanamide; Phosphoguanidinoacetate; L-Glutamyl 5-phosphate; N2-Succinyl-L-arginine; Norspermidine; N2-Succinyl-L-ornithine; 1-Pyrroline-2-carboxylate; 5-Guanidino-2-oxopentanoate; (S)-1-Pyrroline-5-carboxylate; Octopine; L-1-Pyrroline-3-hydroxy-5-carboxylate; trans-3-Hydroxy-L-proline; N-Succinyl-L-glutamate; N-Succinyl-L-glutamate 5-semialdehyde; N(omega)-Hydroxyarginine; N4-Acetylaminobutanal; L-4-Hydroxyglutamate semialdehyde; L-Arginine phosphate; (4R)-4-Hydroxy-2-oxoglutarate; L-erythro-4-Hydroxyglutamate; Feruloylputrescine; gamma-L-Glutamylputrescine; gamma-Glutamyl-gamma-aminobutyraldehyde; 4-(L-gamma-Glutamylamino)butanoate; Carboxyspermidine; Carboxynorspermidine; p-Coumaroylputrescine; cis-3-Hydroxy-L-proline; N1-(3-Aminopropyl)agmatine; N1-[(S)-3-amino-3-carboxypropyl]agmatine

Modules complete in this genome
* Proline biosynthesis, glutamate => proline (M00015)

Related pathways
* Citrate cycle (TCA cycle); Arginine biosynthesis; Alanine, aspartate and glutamate metabolism; Glycine, serine and threonine metabolism; Cysteine and methionine metabolism; Lysine degradation; beta-Alanine metabolism; D-Amino acid metabolism; Glutathione metabolism; Glyoxylate and dicarboxylate metabolism; Butanoate metabolism; Pantothenate and CoA biosynthesis
